N-acetylneuraminate degradation in Cutibacterium avidum ATCC 25577

Class: Amino-sugar metabolism. Proteins placed by automatic annotation (unreviewed entries).

Sub-pathway: D-fructose 6-phosphate from N-acetylneuraminate
Step 3 of 5: N-acylglucosamine-6-phosphate 2-epimerase (EC 5.1.3.9). Genes: nanE (HMPREF9153_0617, G4CVR0), nanE (HMPREF9153_1356, G4CXU9)
  an N-acyl-D-glucosamine 6-phosphate = an N-acyl-D-mannosamine 6-phosphate [RHEA:23932]
Step 5 of 5: glucosamine-6-phosphate deaminase (EC 3.5.99.6). Genes: nagB (HMPREF9153_1505, G4CY98)
  alpha-D-glucosamine 6-phosphate + H2O = beta-D-fructose 6-phosphate + NH4(+) [RHEA:12172]
